Glycine biosynthesis in Actinokineospora bangkokensis

Class: Amino-acid biosynthesis. Proteins placed by automatic annotation (unreviewed entries).

Sub-pathway: glycine from L-serine
Step 1 of 1: glycine hydroxymethyltransferase (EC 2.1.2.1). Genes: glyA (BJP25_01545, A0A1Q9LCI6), glyA (BJP25_10985, A0A1Q9LQL5)
  (6R)-5,10-methylene-5,6,7,8-tetrahydrofolate + glycine + H2O = (6S)-5,6,7,8-tetrahydrofolate + L-serine [RHEA:15481]
